A KEGG organism pathway
Organism: Roseicyclus elongatus (Prokaryotes > Bacteria > Alphaproteobacteria > Roseicyclus)
Projected from a reference pathway through KEGG orthologs, so not all of it need apply to this organism.

[Interactions and regulation (reference wiring, genes placed by orthology)]
  roselon_01516 [ptsH] activates roselon_01515 [manXa] by phosphorylation.
  roselon_01515 [manXa] is linked to D-Mannose 6-phosphate (relation type not given).
  D-Mannose is linked to roselon_01515 [manXa] (relation type not given).
  Nitrogen is linked to roselon_01032 [ptsN] (relation type not given).

[Genes]
  roselon_01516: Phosphocarrier protein, nitrogen regulation associated [K02784]
  roselon_01515: PTS system permease (IIAMan), nitrogen regulatory IIA protein [K02793; EC 2.7.1.191]
  roselon_00108: Phosphoenolpyruvate-protein phosphotransferase of PTS system [K08484; EC 2.7.3.9]
  roselon_01032: PTS IIA-like nitrogen-regulatory protein PtsN [K02806; EC 2.7.1.-]

Name of this pathway: Phosphotransferase system (PTS) - Roseicyclus elongatus
KEGG pathway red02060
Class: Environmental Information Processing > Membrane transport
